Pathway: Lysine biosynthesis - Actinokineospora auranticolor
KEGG pathway aaur00300
Organism: Actinokineospora auranticolor (Prokaryotes > Bacteria > Actinomycetota > Actinokineospora)
The steps and any description are KEGG's general ones. This genome's genes are matched to them by orthology.
Only part of this genome's gene assignments is listed here.
Class: Metabolism > Amino acid metabolism

## Lysine biosynthesis, succinyl-DAP pathway, aspartate => lysine (module M00016, complete in this genome)
Step 1: L-Aspartate => 4-Phospho-L-aspartate. Reaction R00480.
Step 2: 4-Phospho-L-aspartate => L-Aspartate 4-semialdehyde. Reaction R02291.
Step 3: L-Aspartate 4-semialdehyde => (2S,4S)-4-Hydroxy-2,3,4,5-tetrahydrodipicolinate. Reaction R10147.
Step 4: (2S,4S)-4-Hydroxy-2,3,4,5-tetrahydrodipicolinate => 2,3,4,5-Tetrahydrodipicolinate. 2,3,4,5-Tetrahydrodipicolinate + NAD+ + H2O <=> (2S,4S)-4-Hydroxy-2,3,4,5-tetrahydrodipicolinate + NADH + H+ (R04198, EC 1.17.1.8). Catalysed by 4-hydroxy-tetrahydrodipicolinate reductase: dapB (V5P93_005520). Alternatively: 2,3,4,5-Tetrahydrodipicolinate + NADP+ + H2O <=> (2S,4S)-4-Hydroxy-2,3,4,5-tetrahydrodipicolinate + NADPH + H+ (R04199, EC 1.17.1.8). Catalysed by 4-hydroxy-tetrahydrodipicolinate reductase: dapB.
Step 5: 2,3,4,5-Tetrahydrodipicolinate => N-Succinyl-2-L-amino-6-oxoheptanedioate. Succinyl-CoA + 2,3,4,5-Tetrahydrodipicolinate + H2O <=> CoA + N-Succinyl-2-L-amino-6-oxoheptanedioate (R04365, EC 2.3.1.117). Catalysed by 2,3,4,5-tetrahydropyridine-2,6-dicarboxylate N-succinyltransferase: dapD (V5P93_000964).
Step 6: N-Succinyl-2-L-amino-6-oxoheptanedioate <=> N-Succinyl-LL-2,6-diaminoheptanedioate. N-Succinyl-LL-2,6-diaminoheptanedioate + 2-Oxoglutarate <=> N-Succinyl-2-L-amino-6-oxoheptanedioate + L-Glutamate (R04475, EC 2.6.1.17). Catalysed by N-succinyldiaminopimelate aminotransferase: V5P93_004090.
Step 7: N-Succinyl-LL-2,6-diaminoheptanedioate => LL-2,6-Diaminoheptanedioate. Reaction R02734.
Step 8: LL-2,6-Diaminoheptanedioate <=> meso-2,6-Diaminoheptanedioate (R02735, EC 5.1.1.7). Catalysed by diaminopimelate epimerase: dapF (V5P93_003038), dapF (V5P93_006037).
Step 9: meso-2,6-Diaminoheptanedioate => L-Lysine. Reaction R00451.

## Further reactions
* UDP-N-acetylmuramoyl-L-alanyl-gamma-D-glutamyl-meso-2,6-diaminopimelate => UDP-N-acetylmuramoyl-L-alanyl-D-glutamyl-6-carboxy-L-lysyl-D-alanyl-D-alanine. ATP + UDP-N-acetylmuramoyl-L-alanyl-gamma-D-glutamyl-meso-2,6-diaminopimelate + D-Alanyl-D-alanine <=> ADP + Orthophosphate + UDP-N-acetylmuramoyl-L-alanyl-D-glutamyl-6-carboxy-L-lysyl-D-alanyl-D-alanine (R04617, EC 6.3.2.10). Catalysed by UDP-N-acetylmuramoyl-tripeptide--D-alanyl-D-alanine ligase: murF (V5P93_005439).

## Modules complete in this genome
* Lysine biosynthesis, succinyl-DAP pathway, aspartate => lysine (M00016)
